Oxidative phosphorylation - Bacillus haikouensis
KEGG pathway bhai00190
Organism: Bacillus haikouensis (Prokaryotes > Bacteria > Bacilli > Bacillus)
The steps and any description are KEGG's general ones. This genome's genes are matched to them by orthology.
Class: Metabolism > Energy metabolism

Reactions:
- Succinate + Quinone => Fumarate + Hydroquinone. Quinone + Succinate <=> Hydroquinone + Fumarate (R02164, EC 1.3.5.1). Catalysed by succinate dehydrogenase flavoprotein subunit: sdhA (KJK41_16470); succinate dehydrogenase iron-sulfur subunit: sdhB (KJK41_16465); succinate dehydrogenase cytochrome b subunit: KJK41_16475.

Other genes on the map:
- KJK41_02160: hypothetical protein [K02112; EC 7.1.2.2, 7.2.2.1]
- KJK41_03035: cytochrome c oxidase subunit 3 [K02828; EC 7.1.1.5]
- KJK41_03040: cytochrome c oxidase subunit I [K02274, K02827; EC 7.1.1.9, 7.1.1.5]
- coxB (KJK41_03045): cytochrome c oxidase subunit II [K02275; EC 7.1.1.9]
- KJK41_05620: cytochrome c oxidase subunit II [K02275; EC 7.1.1.9]
- KJK41_05625: cbb3-type cytochrome c oxidase subunit I [K02274; EC 7.1.1.9]
- KJK41_05685: Rieske (2Fe-2S) protein [K03886; EC 7.1.1.8]
- KJK41_08360: cytochrome ubiquinol oxidase subunit I [K00425; EC 7.1.1.7]
- KJK41_08365: cytochrome d ubiquinol oxidase subunit II [K00426; EC 7.1.1.7]
- KJK41_08535: heme A synthase [K02259; EC 1.17.99.9]
- KJK41_08540: heme o synthase [K02257; EC 2.5.1.141]
- coxB (KJK41_08545): cytochrome c oxidase subunit II [K02275; EC 7.1.1.9]
- ctaD (KJK41_08550): cytochrome c oxidase subunit I [K02274; EC 7.1.1.9]
- KJK41_08555: cytochrome (ubi)quinol oxidase subunit III [K02276; EC 7.1.1.9]
- ctaF (KJK41_08560): cytochrome c oxidase subunit IVB [K02277; EC 7.1.1.9]
- KJK41_13990: cytochrome c oxidase subunit II [K02275; EC 7.1.1.9]
- KJK41_13995: b(o/a)3-type cytochrome-c oxidase subunit 1 [K02274; EC 7.1.1.9]
- KJK41_14230: c-type cytochrome [K03888; EC 7.1.1.8]
- KJK41_14235: cytochrome b6 [K03887; EC 7.1.1.8]
- KJK41_14240: ubiquinol-cytochrome c reductase iron-sulfur subunit [K03886; EC 7.1.1.8]
- KJK41_17410: cytochrome ubiquinol oxidase subunit I [K00425; EC 7.1.1.7]
- KJK41_17415: cytochrome d ubiquinol oxidase subunit II [K00426; EC 7.1.1.7]
- KJK41_18030: NAD(P)/FAD-dependent oxidoreductase [K03885; EC 1.6.5.9]
- KJK41_18065: NAD(P)/FAD-dependent oxidoreductase [K03885; EC 1.6.5.9]
- qoxD (KJK41_18655): cytochrome aa3 quinol oxidase subunit IV [K02829; EC 7.1.1.5]
- qoxC (KJK41_18660): cytochrome aa3 quinol oxidase subunit III [K02828; EC 7.1.1.5]
- qoxB (KJK41_18665): cytochrome aa3 quinol oxidase subunit I [K02827; EC 7.1.1.5]
- qoxA (KJK41_18670): cytochrome aa3 quinol oxidase subunit II [K02826; EC 7.1.1.5]
- KJK41_18705: COX15/CtaA family protein [K02259; EC 1.17.99.9]
- ppaX (KJK41_19010): pyrophosphatase PpaX [K06019; EC 3.6.1.1]
- KJK41_19475: manganese-dependent inorganic pyrophosphatase [K15986; EC 3.6.1.1]
- KJK41_20785: F0F1 ATP synthase subunit epsilon [K02114]
- atpD (KJK41_20790): F0F1 ATP synthase subunit beta [K02112; EC 7.1.2.2, 7.2.2.1]
- KJK41_20795: F0F1 ATP synthase subunit gamma [K02115]
- atpA (KJK41_20800): F0F1 ATP synthase subunit alpha [K02111; EC 7.1.2.2, 7.2.2.1]
- KJK41_20805: F0F1 ATP synthase subunit delta [K02113]
- KJK41_20810: F0F1 ATP synthase subunit B [K02109]
- atpE (KJK41_20815): F0F1 ATP synthase subunit C [K02110]
- atpB (KJK41_20820): F0F1 ATP synthase subunit A [K02108]

Compounds on the reference map, across all species:
H2O; ATP; NAD+; NADH; Oxygen; ADP; Orthophosphate; Diphosphate; Succinate; H+; Fumarate; Triphosphate

Modules complete in this genome:
- Cytochrome bc1 complex respiratory unit (M00151)
- Cytochrome c oxidase, prokaryotes (M00155)
- Cytochrome aa3-600 menaquinol oxidase (M00416)
- F-type ATPase, prokaryotes and chloroplasts (M00157)
